GDP-L-fucose biosynthesis I (from GDP-D-mannose)

Organism: Oryza punctata
Source: OpunctataCyc enzyme list, placed on PMN pathways by enzyme name (computationally predicted pathway/genome database)

Steps:
1. GDP-α-D-mannose => GDP-4-dehydro-α-D-rhamnose + H2O (EC 4.2.1.47; GDPMANDEHYDRA-RXN)
   enzyme: GDP-mannose 4,6-dehydratase, encoded by OPUNC04G14280, OPUNC06G02280
2. GDP-4-dehydro-α-D-rhamnose => GDP-4-dehydro-6-deoxy-β-L-galactose (EC 5; FCLEPIM-RXN)
   enzyme: GDP-L-fucose synthase, encoded by OPUNC06G20890, OPUNC06G20900
3. GDP-4-dehydro-6-deoxy-β-L-galactose + NADPH + H+ => GDP-β-L-fucose + NADP+ (EC 1; FCLREDUCT-RXN)
   enzyme: GDP-L-fucose synthase, encoded by OPUNC06G20890, OPUNC06G20900

Genes (4): OPUNC04G14280, OPUNC06G02280, OPUNC06G20890, OPUNC06G20900

Identifier: PWY-66
Synonyms: GDP-L-fucose biosynthesis I (de novo synthesis)
Pathway class: GDP-sugar Biosynthesis
Linked pathways: GDP-α-D-mannose -> GDP-mannose biosynthesis; GDP-α-D-mannose -> GDP-mannose biosynthesis
Evidence in the reference record: experimental

Summary (from the reference record of this pathway):
General Information: L-Fucose is an important monosaccharide found in a diverse array of organisms. It is a carbohydrate component of bacterial lipopolysaccharides, mammalian and plant glycoproteins (such as the human antigenic glycoproteins or glycolipids of erythrocyte membranes) and various plant cell wall polysaccharides. It is found in xyloglucans and rhamnogalacturonans I and II. Fucosylation is performed by fucosyltransferases which require the activated form GDP-L-fucose (GDP-Fuc) as the donor substrate. The formation of UDP-Fuc occurs via two routes: a) a de novo synthesis route from GDP-D-mannose (this pathway), and b) a salvage pathway leading to the formation of UDP-Fuc from free L-fucose (GDP-L-fucose biosynthesis II (from L-fucose)). Key Notes on the Enzymes: The de novo synthesis of GDP-Fuc from GDP-D-mannose (GDP-Man) comprises three catalytic steps, a 4,6-dehydration, a 3,5-epimerization, and a 4-reduction. The first reaction step is catalyzed by GDP-D-mannose-4,6-dehydratase which involved the formation of the intermediate GDP-4-keto-6-deoxy-D-mannose. In Arabidopsis, the MUR1 encodes a protein which was shown to possess this catalytic activity. In Arabidopsis, E.coli and humans, the second and third reactions steps have been shown to be catalyzed by a single bifunctional polypeptide: GDP-4-keto-6-deoxymannose-3,5-epimerase-4-reductase [PMID 12881408, 9525924, 8910301]. The coexpression of Arabidopsis thaliana MUR1 and GER1 (encoding for GDP-4-keto-6-deoxymannose-3,5-epimerase-4-reductase) genes in yeast cells led to the production of GDP-Fuc from GDP-Man [PMID 12881408].
